L-valine degradation in Palleronia pelagia

Class: Amino-acid degradation. Proteins placed by automatic annotation (unreviewed entries).

Member: 3-hydroxyisobutyrate dehydrogenase (EC 1.1.1.31). Genes: SAMN04488011_11429 (A0A1H8M995)
  3-hydroxy-2-methylpropanoate + NAD(+) = 2-methyl-3-oxopropanoate + NADH + H(+) [RHEA:17681]
